# Thiamine metabolism - Metamycoplasma hominis ATCC 23114
KEGG pathway mho00730
Organism: Metamycoplasma hominis ATCC 23114 (Prokaryotes > Bacteria > Mycoplasmatota > Metamycoplasma)
The steps and any description are KEGG's general ones. This genome's genes are matched to them by orthology.
Class: Metabolism > Metabolism of cofactors and vitamins

Reactions:
Adenylyl-[sulfur-carrier protein] => Thiocarboxy-[sulfur-carrier protein]. [Enzyme]-S-sulfanylcysteine + Adenylyl-[sulfur-carrier protein] + Reduced acceptor <=> AMP + Thiocarboxy-[sulfur-carrier protein] + [Enzyme]-cysteine + Acceptor (R07461, EC 2.8.1.4). Catalysed by tRNA uracil 4-sulfurtransferase: thiI (MHO_4030).
Thiamin monophosphate => Thiamine. Thiamin monophosphate + H2O <=> Thiamine + Orthophosphate (R02135, EC 3.1.3.100). Catalysed by ribosome biogenesis GTPase / thiamine phosphate phosphatase: engC (MHO_4890).
Thiamin diphosphate => Thiamin monophosphate. Thiamin diphosphate + H2O <=> Thiamin monophosphate + Orthophosphate (R00615, EC 3.6.1.-). Catalysed by ribosome biogenesis GTPase / thiamine phosphate phosphatase: engC.
Thiamin diphosphate => Thiamin triphosphate. Thiamin diphosphate + ADP <=> Thiamin triphosphate + AMP (R11319, EC 2.7.4.3). Catalysed by adenylate kinase: adk (MHO_2780).
